MapMan bin: Cell division > cell cycle organisation > metaphase to anaphase transition > Anaphase-Promoting Complex/Cyclosome (APC/C)-dependent ubiquitination > APC/C E3 ubiquitin protein ligase complex > catalytic core subcomplex > component APC10
Species: Manihot esculenta
Database: MapMan bin assignment (MapMan store resource 540)
Identifier: 13.2.4.1.1.3.2
Parent bin: Cell division > cell cycle organisation > metaphase to anaphase transition > Anaphase-Promoting Complex/Cyclosome (APC/C)-dependent ubiquitination > APC/C E3 ubiquitin protein ligase complex > catalytic core subcomplex

Genes assigned to this bin (2):
- LOC110607452 (anaphase-promoting complex subunit 10)
- LOC110601383 (anaphase-promoting complex subunit 10)
